Target: Sdk2
Organism: Rattus norvegicus (translated from human by orthology)
Identifier: A0A0G2K999

Regulation collected from pathway and interaction resources:
1. Cadm4 (Cell adhesion molecule 4) acts on Sdk2 [Cellinker, Wojtowicz2020; PMID 32822567]
2. Fstl5 acts on Sdk2 [Cellinker, Wojtowicz2020; PMID 32822567]